Organism: Synergistes jonesii. Proteins placed by automatic annotation (unreviewed entries).

Sub-pathway: D-alanine from L-alanine
Step 1 of 1: alanine racemase (EC 5.1.1.1). Genes: EH55_02655 (A0A073J4N7)
  L-alanine = D-alanine [RHEA:20249]

Pathway: D-alanine biosynthesis (amino-acid biosynthesis) in Synergistes jonesii.
